Malonyl-CoA biosynthesis in Nitrospira moscoviensis

Class: Lipid metabolism. Proteins placed by automatic annotation (unreviewed entries).

Sub-pathway: malonyl-CoA from acetyl-CoA
Step 1 of 1: biotin carboxylase (EC 6.3.4.14). Genes: accC (NITMOv2_2072, A0A0K2GCB2)
  N(6)-biotinyl-L-lysyl-[protein] + hydrogencarbonate + ATP = N(6)-carboxybiotinyl-L-lysyl-[protein] + ADP + phosphate + H(+) [RHEA:13501]
Step 1 of 1: acetyl-CoA carboxytransferase (EC 2.1.3.15). Genes: accD (NITMOv2_1441, A0A0K2GA92), accA (NITMOv2_2041, A0A0K2GBY5)
  N(6)-carboxybiotinyl-L-lysyl-[protein] + acetyl-CoA = N(6)-biotinyl-L-lysyl-[protein] + malonyl-CoA [RHEA:54728]

Not placed at a step:
Other members. Genes: pycA (NITMOv2_1096, A0A0K2GAB2)
